EMBL GEMs Sphaerochaeta pleomorpha str Grapes: Alanine and Aspartate Metabolism
Organism: Sphaerochaeta pleomorpha str Grapes
6 reactions and 7 genes.
The model file names no subsystems; reactions are grouped by the subsystem or pathway that their identifiers have in BiGG, VMH, KEGG or MetaCyc, so a group may be only a fragment of its pathway.

1. L-alanine transaminase, EC 2.6.1.2
   2-Oxoglutarate + L-Alanine <-> L-Glutamate + Pyruvate  (cytosol)
   Genes: WP_014271512.1

2. Aspartate transaminase, EC 2.6.1.1
   2-Oxoglutarate + L-Aspartate <-> L-Glutamate + Oxaloacetate  (cytosol)
   Genes: WP_014269451.1 or WP_014270699.1 or WP_014271512.1

3. Aspartate semialdehyde dehydrogenase  irreversible, EC 1.2.1.11
   4-Phospho-L-aspartate + H+ + Nicotinamide adenine dinucleotide phosphate - reduced -> L-Aspartate 4-semialdehyde + Nicotinamide adenine dinucleotide phosphate + Phosphate  (cytosol)
   Genes: WP_014270931.1

4. L-asparaginase, EC 3.5.1.38
   L-Asparagine + H2O -> L-Aspartate + Ammonium  (cytosol)
   Genes: WP_014270116.1

5. Asparagine synthase (glutamine-hydrolysing), EC 6.3.5.4
   L-Aspartate + ATP + L-Glutamine + H2O -> AMP + L-Asparagine + L-Glutamate + H+ + Diphosphate  (cytosol)
   Genes: WP_014270424.1

6. Asparagine synthetase, EC 6.3.1.1
   L-Aspartate + ATP + Ammonium -> AMP + L-Asparagine + H+ + Diphosphate  (cytosol)
   Genes: WP_014269394.1